Pyridoxine 5'-phosphate biosynthesis in Mola mola

Class: Cofactor biosynthesis. Proteins placed by automatic annotation (unreviewed entries).

Sub-pathway: pyridoxine 5'-phosphate from D-erythrose 4-phosphate
Step 3 of 5: phosphoserine transaminase (EC 2.6.1.52). Genes: ENSMMOG00000017557.1 (A0A3Q4BQ70)
  4-(phosphooxy)-L-threonine + 2-oxoglutarate = (R)-3-hydroxy-2-oxo-4-phosphooxybutanoate + L-glutamate [RHEA:16573]
  O-phospho-L-serine + 2-oxoglutarate = 3-phosphooxypyruvate + L-glutamate [RHEA:14329]
